Pathway: Vitamin B6 metabolism - Xanthomonas hyacinthi
KEGG pathway xhy00750
Organism: Xanthomonas hyacinthi (Prokaryotes > Bacteria > other Gammaproteobacteria > Xanthomonas)
Projected from a reference pathway through KEGG orthologs, so not all of it need apply to this organism.
Only part of this genome's gene assignments is listed here.
Class: Metabolism > Metabolism of cofactors and vitamins

[Pyridoxal phosphate biosynthesis, erythrose-4P => pyridoxal-P (module M00124, partly present)]
1) D-Erythrose 4-phosphate <=> 4-Phospho-D-erythronate. Reaction R01825.
2) 4-Phospho-D-erythronate <=> 2-Oxo-3-hydroxy-4-phosphobutanoate. Reaction R04210.
3) 2-Oxo-3-hydroxy-4-phosphobutanoate <=> O-Phospho-4-hydroxy-L-threonine. O-Phospho-4-hydroxy-L-threonine + 2-Oxoglutarate <=> 2-Oxo-3-hydroxy-4-phosphobutanoate + L-Glutamate (R05085, EC 2.6.1.52). Catalysed by phosphoserine aminotransferase: serC (FZ025_01420).
4) O-Phospho-4-hydroxy-L-threonine => 2-Amino-3-oxo-4-phosphonooxybutyrate. O-Phospho-4-hydroxy-L-threonine + NAD+ <=> 2-Amino-3-oxo-4-phosphonooxybutyrate + NADH + H+ (R05681, EC 1.1.1.262). Catalysed by 4-hydroxythreonine-4-phosphate dehydrogenase: pdxA (FZ025_05040).
5) 2-Amino-3-oxo-4-phosphonooxybutyrate => 3-Amino-2-oxopropyl phosphate. 2-Amino-3-oxo-4-phosphonooxybutyrate <=> 3-Amino-2-oxopropyl phosphate + CO2 (R07406, EC 1.1.1.262). Catalysed by 4-hydroxythreonine-4-phosphate dehydrogenase: pdxA.
6) 3-Amino-2-oxopropyl phosphate => Pyridoxine phosphate. Reaction R05838.
7) Pyridoxine phosphate => Pyridoxal phosphate. Pyridoxine phosphate + Oxygen <=> Hydrogen peroxide + Pyridoxal phosphate (R00278, EC 1.4.3.5). Catalysed by pyridoxamine 5'-phosphate oxidase: pdxH (FZ025_03420).

[Further reactions]
O-Phospho-4-hydroxy-L-threonine => 4-Hydroxy-L-threonine. O-Phospho-4-hydroxy-L-threonine + H2O <=> 4-Hydroxy-L-threonine + Orthophosphate (R05086, EC 4.2.3.1). Catalysed by threonine synthase: thrC (FZ025_00325).
Pyridoxine <=> Pyridoxal. Pyridoxine + Oxygen <=> Pyridoxal + Hydrogen peroxide (R01711, EC 1.4.3.5). Catalysed by pyridoxamine 5'-phosphate oxidase: pdxH.
Pyridoxamine phosphate => Pyridoxal phosphate. Pyridoxamine phosphate + H2O + Oxygen <=> Pyridoxal phosphate + Ammonia + Hydrogen peroxide (R00277, EC 1.4.3.5). Catalysed by pyridoxamine 5'-phosphate oxidase: pdxH.
Pyridoxamine <=> Pyridoxal. Pyridoxamine + H2O + Oxygen <=> Pyridoxal + Ammonia + Hydrogen peroxide (R01710, EC 1.4.3.5). Catalysed by pyridoxamine 5'-phosphate oxidase: pdxH.
